L-proline biosynthesis in Botrytis fragariae

Class: Amino-acid biosynthesis. Proteins placed by automatic annotation (unreviewed entries).

Sub-pathway: L-glutamate 5-semialdehyde from L-glutamate
Step 2 of 2: glutamate-5-semialdehyde dehydrogenase (EC 1.2.1.41). Genes: Bfra_011310 (A0A8H6AKX4)
  L-glutamate 5-semialdehyde + phosphate + NADP(+) = L-glutamyl 5-phosphate + NADPH + H(+) [RHEA:19541]

Sub-pathway: L-glutamate 5-semialdehyde from L-ornithine
Step 1 of 1: ornithine aminotransferase (EC 2.6.1.13). Genes: Bfra_004719 (A0A8H6AVY7)
  a 2-oxocarboxylate + L-ornithine = L-glutamate 5-semialdehyde + an L-alpha-amino acid [RHEA:13877]

Sub-pathway: L-proline from L-glutamate 5-semialdehyde
Step 1 of 1: pyrroline-5-carboxylate reductase (EC 1.5.1.2). Genes: Bfra_011219 (A0A8H6ALD2)
  L-proline + NADP(+) = (S)-1-pyrroline-5-carboxylate + NADPH + 2 H(+) [RHEA:14109]
